One subsystem of EMBL GEMs Reichenbachiella agariperforans DSM 26134, a genome-scale metabolic model of Reichenbachiella agariperforans DSM 26134: 12 reactions and 15 genes.
The model file names no subsystems; reactions are grouped by the subsystem or pathway that their identifiers have in BiGG, VMH, KEGG or MetaCyc, so a group may be only a fragment of its pathway.

1. Oxoglutarate dehydrogenase (dihydrolipoamide S-succinyltransferase), EC 2.3.1.61
   CoA + S Succinyldihydrolipoamide -> Succinyl-CoA + Dihydrolipoamide  (cytosol)
   Genes: WP_073122919.1

2. Succinyl-CoA synthetase (ADP-forming), EC 6.2.1.5
   ATP + CoA + Succinate <-> ADP + Phosphate + Succinyl-CoA  (cytosol)
   Genes: WP_073124527.1 and WP_073125301.1

3. Fumarate reductase
   Fumarate + Menaquinol 8 -> Menaquinone 8 + Succinate  (cytosol)

4. Fumarase, EC 4.2.1.2
   Fumarate + H2O <-> L-Malate  (cytosol)
   Genes: WP_073120958.1

5. Malate dehydrogenase, EC 1.1.1.37
   L-Malate + NAD+ <-> H+ + NADH + Oxaloacetate  (cytosol)
   Genes: WP_073118332.1 or WP_073120358.1 or WP_073122302.1

6. Citrate synthase, EC 2.3.3.3
   Acetyl-CoA + H2O + Oxaloacetate -> Citrate + CoA + H+  (cytosol)
   Genes: WP_073123371.1

7. Aconitase, EC 4.2.1.3
   Citrate <-> Isocitrate  (cytosol)
   Genes: WP_073120333.1 or WP_073120337.1

8. Aconitase (half-reaction B, Isocitrate hydro-lyase), EC 4.2.1.3
   Cis-Aconitate + H2O <-> Isocitrate  (cytosol)
   Genes: WP_073120337.1

9. Isocitrate dehydrogenase (NADP), EC 1.1.1.42
   Isocitrate + NADP+ <-> 2-Oxoglutarate + CO2 + NADPH  (cytosol)
   Genes: WP_073122734.1

10. 2-Oxogluterate dehydrogenase, EC 2.3.1.61
   2-Oxoglutarate + CoA + NAD+ -> CO2 + NADH + Succinyl-CoA  (cytosol)
   Genes: (WP_073119569.1 and WP_073122919.1 and WP_073122920.1) or (WP_073122917.1 and WP_073122919.1 and WP_073122920.1)

11. 2 oxoglutarate decarboxylase, EC 4.1.1.71
   2-Oxoglutarate + H+ -> CO2 + Succinic semialdehyde  (cytosol)
   Genes: WP_073122920.1 or WP_084190287.1

12. Aconitase (half-reaction A, Citrate hydro-lyase), EC 4.2.1.3
   Citrate <-> Cis-Aconitate + H2O  (cytosol)
   Genes: WP_073120337.1

Subsystem: Citric Acid Cycle